Nitrogen metabolism in Microbacterium paludicola CC3
Subsystem of EMBL GEMs Microbacterium paludicola CC3, a genome-scale metabolic model of Microbacterium paludicola CC3. It holds 7 reactions and 5 genes.
The model file names no subsystems; reactions are grouped by the subsystem or pathway that their identifiers have in BiGG, VMH, KEGG or MetaCyc, so a group may be only a fragment of its pathway.

1. Allantoinase (ALLTN), EC 3.5.2.5
   Allantoin + H2O => Allantoate + H+  (cytosol)
   Genes: WP_084670349.1

2. GLYCL 2 (GLYCL_2), EC 2.1.2.10
   CO2 + 5,10-Methylenetetrahydrofolate + NADH + Ammonium => Glycine + NAD+ + 5,6,7,8-Tetrahydrofolate  (cytosol)
   Genes: WP_071918041.1

3. Carboxylic acid dissociation (H2CO3D)
   CO2 + H2O <=> Carbonic acid  (cytosol)
   Genes: WP_036304560.1

4. Nitric oxide dioxygenase (NODOx), EC 1.14.12.17
   NADH + 2 Nitric oxide + 2 O2 => H+ + NAD+ + 2 Nitrate  (cytosol)
   Genes: WP_071918009.1

5. Nitric oxide dioxygenase (NODOy), EC 1.14.12.17
   NADPH + 2 Nitric oxide + 2 O2 => H+ + NADP+ + 2 Nitrate  (cytosol)
   Genes: WP_071918009.1

6. Nitrite Reductase (Ubiquinole-8, periplasm) (NTRIR3pp)
   3 Ubiquinol-8 [cytosol] + 2 H+ [periplasm] + Nitrite [periplasm] => 3 Ubiquinone-8 [cytosol] + 2 H2O [periplasm] + Ammonium [periplasm]

7. Ureidoglycolate hydrolase (UGLYCH), EC 3.5.3.19
   2 H+ + H2O + (-)-Ureidoglycolate => CO2 + Glyoxylate + 2 Ammonium  (cytosol)
   Genes: WP_071918741.1